L-leucine biosynthesis in Mangrovibacillus cuniculi

Class: Amino-acid biosynthesis. Proteins placed by automatic annotation (unreviewed entries).

Sub-pathway: L-leucine from 3-methyl-2-oxobutanoate
Step 4 of 4: branched-chain-amino-acid transaminase (EC 2.6.1.42). Genes: ilvE (G8O30_12910, A0A7S8CD62)
  L-leucine + 2-oxoglutarate = 4-methyl-2-oxopentanoate + L-glutamate [RHEA:18321]
  L-valine + 2-oxoglutarate = 3-methyl-2-oxobutanoate + L-glutamate [RHEA:24813]
  L-isoleucine + 2-oxoglutarate = (S)-3-methyl-2-oxopentanoate + L-glutamate [RHEA:24801]
